Dimethylallyl diphosphate biosynthesis in Nitrosomonas ureae

Class: Isoprenoid biosynthesis. Proteins placed by automatic annotation (unreviewed entries).

Sub-pathway: dimethylallyl diphosphate from (2E)-4-hydroxy-3-methylbutenyl diphosphate
Step 1 of 1: 4-hydroxy-3-methylbut-2-enyl diphosphate reductase (EC 1.17.7.4). Genes: ispH (SAMN05216406_10573, A0A1H9C2G4)
  dimethylallyl diphosphate + 2 oxidized [2Fe-2S]-[ferredoxin] + H2O = (2E)-4-hydroxy-3-methylbut-2-enyl diphosphate + 2 reduced [2Fe-2S]-[ferredoxin] + 2 H(+) [RHEA:24825]
  isopentenyl diphosphate + 2 oxidized [2Fe-2S]-[ferredoxin] + H2O = (2E)-4-hydroxy-3-methylbut-2-enyl diphosphate + 2 reduced [2Fe-2S]-[ferredoxin] + 2 H(+) [RHEA:24488]
